Organism: Anabas testudineus. Proteins placed by automatic annotation (unreviewed entries).

Sub-pathway: pyruvate from L-alanine
Step 1 of 1: alanine transaminase (EC 2.6.1.2). Genes: ENSATEG00000002700.3 (A0A3Q1H9N0), ENSATEG00000002933.3 (A0A3Q1HHZ2), ENSATEG00000003845.3 (A0A3Q1HKA8), ENSATEG00000007947.3 (A0A3Q1HV86), ENSATEG00000003215.3 (A0A3Q1IKZ1), GPT (A0A3Q1JYS5)
  L-alanine + 2-oxoglutarate = pyruvate + L-glutamate [RHEA:19453]

Pathway: L-alanine degradation via transaminase pathway (amino-acid degradation) in Anabas testudineus.
